# Protein modification > glycosylation > N-linked glycosylation > dolichol-phosphate-linked oligosaccharide precursor assembly > beta-1,4-mannosyl-transferase (ALG1)

Organism: Solanum lycopersicum
Source: MapMan bin assignment (MapMan store resource 539)

Genes assigned to this bin (1):
- LOC101244134 (UDP-glycosyltransferase TURAN)

Identifier: 18.1.1.4.3
Parent bin: Protein modification > glycosylation > N-linked glycosylation > dolichol-phosphate-linked oligosaccharide precursor assembly
